A KEGG organism pathway
Organism: Dactylosporangium fulvum (Prokaryotes > Bacteria > Actinomycetota > Dactylosporangium)
The steps and any description are KEGG's general ones. This genome's genes are matched to them by orthology.

Reaction sequence 1
(1) L-Methionine => S-Adenosyl-L-methionine. Orthophosphate + Diphosphate + S-Adenosyl-L-methionine <=> ATP + L-Methionine + H2O (R00177, EC 2.5.1.6). Catalysed by S-adenosylmethionine synthetase: metK (Dfulv_29195), metK (Dfulv_36900).
(2) S-Adenosyl-L-methionine => S-Adenosyl-L-homocysteine. S-Adenosyl-L-methionine + DNA cytosine <=> S-Adenosyl-L-homocysteine + 5-Methylcytosine in DNA (R04858, EC 2.1.1.37). Catalysed by DNA (cytosine-5)-methyltransferase 1: dcm (Dfulv_06550), Dfulv_06620, Dfulv_21200.
(3) S-Adenosyl-L-homocysteine => L-Homocysteine. S-Adenosyl-L-homocysteine + H2O <=> Adenosine + L-Homocysteine (R00192, EC 3.13.2.1). Catalysed by adenosylhomocysteinase: ahcY (Dfulv_25350), ahcY (Dfulv_43175).
(4) L-Serine + L-Homocysteine => L-Cystathionine. L-Serine + L-Homocysteine <=> L-Cystathionine + H2O (R01290, EC 4.2.1.22). Catalysed by cystathionine beta-synthase: Dfulv_21430, Dfulv_43655.

Reaction sequence 2 (genes listed for only part of it)
(1) Tetrahydrofolate <=> 5,10-Methylenetetrahydrofolate. 5,10-Methylenetetrahydrofolate + Glycine + H2O <=> Tetrahydrofolate + L-Serine (R00945, EC 2.1.2.1). Catalysed by glycine hydroxymethyltransferase: Dfulv_06760, Dfulv_07305, Dfulv_18330, Dfulv_20200, Dfulv_31775, Dfulv_33805.
(2) 5,10-Methylenetetrahydrofolate <=> 5,10-Methenyltetrahydrofolate. 5,10-Methylenetetrahydrofolate + NADP+ <=> 5,10-Methenyltetrahydrofolate + NADPH (R01220, EC 1.5.1.5). Catalysed by methylenetetrahydrofolate dehydrogenase (NADP+) / methenyltetrahydrofolate cyclohydrolase: Dfulv_43885, Dfulv_48355.
(3) 5,10-Methenyltetrahydrofolate <=> 10-Formyltetrahydrofolate. 5,10-Methenyltetrahydrofolate + H2O <=> 10-Formyltetrahydrofolate + H+ (R01655, EC 3.5.4.9). Catalysed by methylenetetrahydrofolate dehydrogenase (NADP+) / methenyltetrahydrofolate cyclohydrolase: Dfulv_43885, Dfulv_48355.
(4) 10-Formyltetrahydrofolate <=> Tetrahydrofolate. Reaction R00943. No gene is listed for this step.

Further reactions
* L-Cystathionine => L-Cysteine. L-Cystathionine + H2O <=> L-Cysteine + Ammonia + 2-Oxobutanoate (R01001, EC 4.4.1.1). Catalysed by cystathionine gamma-lyase: Dfulv_07545, Dfulv_25735.
* Betaine aldehyde => Betaine. Betaine aldehyde + NAD+ + H2O <=> Betaine + NADH + 2 H+ (R02565, EC 1.2.1.8). Catalysed by betaine-aldehyde dehydrogenase: Dfulv_43215.
* Betaine aldehyde => Betaine. Betaine aldehyde + NADP+ + H2O <=> Betaine + NADPH + 2 H+ (R02566, EC 1.2.1.8). Catalysed by betaine-aldehyde dehydrogenase: Dfulv_43215.
* 5-Methyltetrahydrofolate <=> Tetrahydrofolate. 5-Methyltetrahydrofolate + L-Homocysteine <=> Tetrahydrofolate + L-Methionine (R00946, EC 2.1.1.13). Catalysed by 5-methyltetrahydrofolate--homocysteine methyltransferase: metH (Dfulv_17645).
* Tetrahydrofolate <=> 5,10-Methylenetetrahydrofolate. [Protein]-S8-aminomethyldihydrolipoyllysine + Tetrahydrofolate <=> Dihydrolipoylprotein + 5,10-Methylenetetrahydrofolate + Ammonia (R04125, EC 2.1.2.10). Catalysed by glycine cleavage system T protein (aminomethyltransferase): gcvT (Dfulv_20210), gcvT (Dfulv_39675).
* 5,10-Methylenetetrahydrofolate <=> Tetrahydrofolate. 5,10-Methylenetetrahydrofolate + dUMP + NADPH + H+ <=> Tetrahydrofolate + dTMP + NADP+ (R06613, EC 2.1.1.148). Catalysed by thymidylate synthase (FAD): thyX (Dfulv_08155).
* 5,10-Methylenetetrahydrofolate => 5-Methyltetrahydrofolate. 5-Methyltetrahydrofolate + NAD+ <=> 5,10-Methylenetetrahydrofolate + NADH + H+ (R07168, EC 1.5.1.54). Catalysed by methylenetetrahydrofolate reductase (NADH): metF (Dfulv_39200).
* 5,10-Methenyltetrahydrofolate => Folinic acid. Folinic acid <=> 5,10-Methenyltetrahydrofolate + H2O (R02300, EC 2.1.2.10). Catalysed by glycine cleavage system T protein (aminomethyltransferase): gcvT.
* Folinic acid => 5,10-Methenyltetrahydrofolate. ATP + Folinic acid + H+ <=> ADP + Orthophosphate + 5,10-Methenyltetrahydrofolate (R02301, EC 6.3.3.2). Catalysed by 5-formyltetrahydrofolate cyclo-ligase: Dfulv_04675, Dfulv_12995.
* 5,10-Methenyltetrahydrofolate => Tetrahydrofolate. 5'-Phosphoribosylglycinamide + 5,10-Methenyltetrahydrofolate + H2O <=> 5'-Phosphoribosyl-N-formylglycinamide + Tetrahydrofolate (R04326, EC 2.1.2.2). Catalysed by phosphoribosylglycinamide formyltransferase 1: purN (Dfulv_43900).
* 10-Formyltetrahydrofolate <=> Tetrahydrofolate. 10-Formyltetrahydrofolate + 5'-Phosphoribosylglycinamide <=> Tetrahydrofolate + 5'-Phosphoribosyl-N-formylglycinamide (R04325, EC 2.1.2.2). Catalysed by phosphoribosylglycinamide formyltransferase 1: purN.
* 10-Formyltetrahydrofolate <=> Tetrahydrofolate. 10-Formyltetrahydrofolate + 1-(5'-Phosphoribosyl)-5-amino-4-imidazolecarboxamide <=> Tetrahydrofolate + 1-(5'-Phosphoribosyl)-5-formamido-4-imidazolecarboxamide (R04560, EC 2.1.2.3). Catalysed by phosphoribosylaminoimidazolecarboxamide formyltransferase / IMP cyclohydrolase: purH (Dfulv_43895).

Other genes on the map
* gcvP (Dfulv_18760): aminomethyl-transferring glycine dehydrogenase [K00281; EC 1.4.4.2]
* gcvP (Dfulv_20215): aminomethyl-transferring glycine dehydrogenase [K00281; EC 1.4.4.2]
* lpdA (Dfulv_39260): dihydrolipoyl dehydrogenase [K00382; EC 1.8.1.4]
* lpdA (Dfulv_39690): dihydrolipoyl dehydrogenase [K00382; EC 1.8.1.4]
* gcvH (Dfulv_18720): glycine cleavage system H protein [K02437]
* gcvH (Dfulv_20205): glycine cleavage system H protein [K02437]

The pathway described above: One carbon pool by folate - Dactylosporangium fulvum
KEGG pathway dfu00670
Class: Metabolism > Metabolism of cofactors and vitamins

Modules complete in this genome
* Methionine degradation (M00035)
* Cysteine biosynthesis, homocysteine + serine => cysteine (M00338)
* Glycine cleavage system (M00621)
